L-phenylalanine biosynthesis in Pontibacillus litoralis JSM 072002

Class: Amino-acid biosynthesis. Proteins placed by automatic annotation (unreviewed entries).

Sub-pathway: phenylpyruvate from prephenate
Step 1 of 1: prephenate dehydratase (EC 4.2.1.51). Genes: pheA (N784_01325, A0A0A5GAI5)
  prephenate + H(+) = 3-phenylpyruvate + CO2 + H2O [RHEA:21648]
